# Carotenoid biosynthesis - Streptomyces scabiei
KEGG pathway scb00906
Organism: Streptomyces scabiei (Prokaryotes > Bacteria > Actinomycetota > Streptomyces)
Derived from the reference map by orthology, which does not show that the pathway is active here.
Class: Metabolism > Metabolism of terpenoids and polyketides

[Lycopene biosynthesis, geranylgeranyl-PP => lycopene (module M00097, complete in this genome)]
(1) Geranylgeranyl diphosphate => Prephytoene diphosphate. 2 Geranylgeranyl diphosphate <=> Diphosphate + Prephytoene diphosphate (R02065, EC 2.5.1.32). Catalysed by 15-cis-phytoene synthase: crtB-1 (SCAB_5441), hopD (SCAB_12991), SCAB_86171.
(2) Prephytoene diphosphate => 15-cis-Phytoene. Prephytoene diphosphate <=> Diphosphate + 15-cis-Phytoene (R04218, EC 2.5.1.32). Catalysed by 15-cis-phytoene synthase: crtB-1, hopD, SCAB_86171.
(3) 15-cis-Phytoene => 15,9'-dicis-Phytofluene. Reaction R09653. No gene is listed for this step.
(4) 15,9'-dicis-Phytofluene => 9,15,9'-tricis-zeta-Carotene. Reaction R09654. No gene is listed for this step.
(5) 9,15,9'-tricis-zeta-Carotene => 9,9'-dicis-zeta-Carotene. Reaction R09655. No gene is listed for this step.
(6) 9,9'-dicis-zeta-Carotene => 7,9,9'-tricis-Neurosporene. Reaction R09656. No gene is listed for this step.
(7) 7,9,9'-tricis-Neurosporene => 7,9,7',9'-tetracis-Lycopene. Reaction R09658. No gene is listed for this step.
(8) 7,9,7',9'-tetracis-Lycopene => Lycopene. Reaction R07512. No gene is listed for this step.
(9) From the product of step 2: 15-cis-Phytoene => all-trans-Phytofluene. 15-cis-Phytoene + Acceptor <=> all-trans-Phytofluene + Reduced acceptor (R09692, EC 1.3.99.28, 1.3.99.29, 1.3.99.31). Catalysed by phytoene desaturase: crtI (SCAB_5451).
(10) all-trans-Phytofluene => all-trans-zeta-Carotene. all-trans-Phytofluene + Acceptor <=> all-trans-zeta-Carotene + Reduced acceptor (R04787, EC 1.3.99.28, 1.3.99.29, 1.3.99.31). Catalysed by phytoene desaturase: crtI.
(11) all-trans-zeta-Carotene => all-trans-Neurosporene. all-trans-zeta-Carotene + Reduced acceptor + Oxygen <=> all-trans-Neurosporene + 2 H2O + Acceptor (R04798, EC 1.3.99.26, 1.3.99.28, 1.3.99.31). Catalysed by phytoene desaturase: crtI.
(12) all-trans-Neurosporene => Lycopene. all-trans-Neurosporene + Reduced acceptor + Oxygen <=> Lycopene + Acceptor + 2 H2O (R04800, EC 1.3.99.26, 1.3.99.31). Catalysed by phytoene desaturase: crtI.

[Zeaxanthin biosynthesis, lycopene => beta-carotene => zeaxanthin (module M01045, partly present)]
(1) Lycopene <=> gamma-Carotene (R05341, EC 5.5.1.19). Catalysed by lycopene beta-cyclase: crtY (SCAB_5491).
(2) gamma-Carotene <=> beta-Carotene (R03824, EC 5.5.1.19). Catalysed by lycopene beta-cyclase: crtY.
(3) beta-Carotene => beta-Cryptoxanthin. Reaction R07558. No gene is listed for this step.
(4) beta-Cryptoxanthin => Zeaxanthin. Reaction R07559. No gene is listed for this step.

[Further reactions]
  delta-Carotene <=> alpha-Carotene (R06962, EC 5.5.1.19). Catalysed by lycopene beta-cyclase: crtY.
  Prephytoene diphosphate => 15-cis-Phytoene. Prephytoene diphosphate <=> all-trans-Phytoene + Diphosphate (R07270, EC 2.5.1.32). Catalysed by 15-cis-phytoene synthase: crtB-1, hopD, SCAB_86171.
  all-trans-Neurosporene <=> beta-Zeacarotene (R04801, EC 5.5.1.19). Catalysed by lycopene beta-cyclase: crtY.
  beta-Zeacarotene <=> 7,8-Dihydro-beta-carotene (R07856, EC 5.5.1.19). Catalysed by lycopene beta-cyclase: crtY.
  gamma-Carotene => Chlorobactene. gamma-Carotene + 2 Acceptor <=> Chlorobactene + 2 Reduced acceptor (R07541, EC 1.3.99.39). Catalysed by carotenoid phi-ring synthase / carotenoid chi-ring synthase: crtU (SCAB_5511).
  beta-Carotene => beta-Isorenieratene. beta-Carotene + 2 Acceptor <=> beta-Isorenieratene + 2 Reduced acceptor (R07857, EC 1.3.99.39). Catalysed by carotenoid phi-ring synthase / carotenoid chi-ring synthase: crtU.
  beta-Isorenieratene => Isorenieratene. beta-Isorenieratene + 2 Acceptor <=> Isorenieratene + 2 Reduced acceptor (R07858, EC 1.3.99.39). Catalysed by carotenoid phi-ring synthase / carotenoid chi-ring synthase: crtU.

[Modules complete in this genome]
  Lycopene biosynthesis, geranylgeranyl-PP => lycopene (M00097)
